MapMan bin: Nucleotide metabolism > pyrimidines > de novo biosynthesis > CTP synthetase (CTPS)
Species: Manihot esculenta
Database: MapMan bin assignment (MapMan store resource 540)
Identifier: 6.2.1.6
Parent bin: Nucleotide metabolism > pyrimidines > de novo biosynthesis

Genes assigned to this bin (5):
LOC110611991, LOC110613041, LOC110604261, LOC110616280, LOC110603917
